Fatty Acid Metabolism in Actinoplanes regularis DSM 43151
Subsystem of EMBL GEMs Actinoplanes regularis DSM 43151, a genome-scale metabolic model of Actinoplanes regularis DSM 43151. It holds 5 reactions and 2 genes.
The model file names no subsystems; reactions are grouped by the subsystem or pathway that their identifiers have in BiGG, VMH, KEGG or MetaCyc, so a group may be only a fragment of its pathway.

- H+ + NADPH + O2 + Palmitoyl-CoA (n-C16:0CoA) => 2 H2O + Hexadecenoyl-CoA (n-C16:1CoA) + NADP+ in the cytosol. Palmitoyl CoA desaturase  n C160CoA   n C161CoA (EC 1.14.19.1), encoded by WP_089293298.1.
- Dodecanoate (n-C12:0) + 3 H+ + Malonyl-CoA + 2 NADPH => CO2 + CoA + H2O + 2 NADP+ + Tetradecanoate (n-C14:0) in the cytosol. Fatty acid synthase  n C140 (EC 2.3.1.85), encoded by WP_089292753.1.
- H2O + Phosphatidylethanolamine (dihexadecanoyl, n-C16:0) => 2-Acyl-sn-glycero-3-phosphoethanolamine (n-C16:0) + H+ + Hexadecanoate (n-C16:0) in the cytosol. PLIPA1E160 (EC 3.1.1.32), no gene assigned.
- H2O + Phosphatidylethanolamine (dioctadecanoyl, n-C18:0) => 2-Acyl-sn-glycero-3-phosphoethanolamine (n-C18:0) + H+ + Octadecanoate (n-C18:0) in the cytosol. PLIPA1E180 (EC 3.1.1.32), no gene assigned.
- 3 H+ + Malonyl-CoA + 2 NADPH + Octadecanoate (n-C18:0) => CO2 + CoA + H2O + 2 NADP+ + Arachidic acid in the cytosol. FAS200, no gene assigned.

Genes: WP_089293298.1, WP_089292753.1